UMP biosynthesis via de novo pathway in Anaerococcus octavius

Class: Pyrimidine metabolism. Proteins placed by automatic annotation (unreviewed entries).

Sub-pathway: (S)-dihydroorotate from bicarbonate
Step 2 of 3: aspartate carbamoyltransferase (EC 2.1.3.2). Genes: pyrB (CYJ34_03540, A0A2I1M9R1)
  carbamoyl phosphate + L-aspartate = N-carbamoyl-L-aspartate + phosphate + H(+) [RHEA:20013]

Sub-pathway: UMP from orotate
Step 1 of 2: orotate phosphoribosyltransferase (EC 2.4.2.10). Genes: pyrE (CYJ34_03570, A0A2I1M9T4)
  orotidine 5'-phosphate + diphosphate = orotate + 5-phospho-alpha-D-ribose 1-diphosphate [RHEA:10380]
Step 2 of 2: orotidine-5'-phosphate decarboxylase (EC 4.1.1.23). Genes: pyrF (CYJ34_03555, A0A2I1M9Q4)
  orotidine 5'-phosphate + H(+) = UMP + CO2 [RHEA:11596]

Not placed at a step:
Member. Genes: pyrD (CYJ34_03565, A0A2I1M9W4)
  (S)-dihydroorotate + A = orotate + AH2 [RHEA:18073]
